EMBL GEMs Desulfosarcina cetonica JCM 12296: Citric Acid Cycle
Organism: Desulfosarcina cetonica JCM 12296
6 reactions and 6 genes.
The model file names no subsystems; reactions are grouped by the subsystem or pathway that their identifiers have in BiGG, VMH, KEGG or MetaCyc, so a group may be only a fragment of its pathway.

1. Fumarase (FUM), EC 4.2.1.2
   Fumarate + H2O ⇌ L-Malate  (cytosol)
   Genes: WP_054699969.1

2. Malate dehydrogenase (MDH), EC 1.1.1.37
   L-Malate + NAD+ ⇌ H+ + NADH + Oxaloacetate  (cytosol)
   Genes: WP_054697727.1

3. Citrate synthase (CS), EC 2.3.3.3
   Acetyl-CoA + H2O + Oxaloacetate → Citrate + CoA + H+  (cytosol)
   Genes: WP_054693210.1

4. Aconitase (ACONT), EC 4.2.1.3
   Citrate ⇌ Isocitrate  (cytosol)

5. Isocitrate dehydrogenase (NADP) (ICDHyr), EC 1.1.1.42
   Isocitrate + NADP+ ⇌ 2-Oxoglutarate + CO2 + NADPH  (cytosol)
   Genes: WP_054702552.1

6. Succinyl-CoA synthetase (ADP-forming) (SUCOAS), EC 6.2.1.5
   ATP + CoA + Succinate ⇌ ADP + Phosphate + Succinyl-CoA  (cytosol)
   Genes: WP_054691712.1 and WP_054691714.1

Genes: WP_054693210.1, WP_054699969.1, WP_054702552.1, WP_054697727.1, WP_054691712.1, WP_054691714.1